FAD biosynthesis in Corynebacterium choanae

Class: Cofactor biosynthesis. Proteins placed by automatic annotation (unreviewed entries).

Sub-pathway: FAD from FMN
Step 1 of 1: FAD synthase (EC 2.7.7.2); riboflavin kinase (EC 2.7.1.26). Genes: ribF (CCHOA_07100, A0A3G6J7L5)
  FMN + ATP + H(+) = FAD + diphosphate [RHEA:17237]
  riboflavin + ATP = FMN + ADP + H(+) [RHEA:14357]
